Thyroid hormone biosynthesis in Herpetotheres cachinnans

Class: Hormone biosynthesis. Proteins placed by automatic annotation (unreviewed entries).

Member: NAD(P)H oxidase (H2O2-forming) (EC 1.6.3.1). Genes: Duox2 (HERCAC_R00644, A0A7L0GTV5)
  NADPH + O2 + H(+) = H2O2 + NADP(+) [RHEA:11260]
  NADH + O2 + H(+) = H2O2 + NAD(+) [RHEA:11264]
